Organism: Allium sativum
Source: MapMan bin assignment (PLAZA 5.0)

Genes assigned to this bin (1):
- Asa1G00875

MapMan bin: RNA processing > organelle machinery > pre-mRNA splicing > mitochondrial RNA splicing > group-II intron splicing > splicing factor (MISF68)
Identifier: 16.11.4.2.1.11
Parent bin: RNA processing > organelle machinery > pre-mRNA splicing > mitochondrial RNA splicing > group-II intron splicing
